# Phenylalanine metabolism - Plecotus auritus (brown big-eared bat)
KEGG pathway pots00360
Organism: Plecotus auritus (brown big-eared bat)
Projected from a reference pathway through KEGG orthologs, so not all of it need apply to this organism.
Only part of this genome's gene assignments is listed here.
Class: Metabolism > Amino acid metabolism

## Reactions
  Phenylpyruvate <=> L-Phenylalanine. L-Phenylalanine + 2-Oxoglutarate <=> Phenylpyruvate + L-Glutamate (R00694, EC 2.6.1.1, 2.6.1.5). Catalysed by tyrosine aminotransferase: TAT (308235000); aspartate aminotransferase, mitochondrial: GOT2 (308236314).
  Phenylpyruvate <=> 2-Hydroxy-3-phenylpropenoate (R01378, EC 5.3.2.1). Catalysed by phenylpyruvate tautomerase: AC0HY7_014796 (308247963).
  Phenethylamine <=> Phenylacetaldehyde. Phenethylamine + Oxygen + H2O <=> Phenylacetaldehyde + Ammonia + Hydrogen peroxide (R02613, EC 1.4.3.21). Catalysed by primary-amine oxidase: AOC2 (308253076), AC0HY7_020998 (308254165), AC0HY7_021058 (308254225).
